Glycerolipid metabolism in Citreicella marina DSM 26424
Subsystem of EMBL GEMs Citreicella marina DSM 26424, a genome-scale metabolic model of Citreicella marina DSM 26424. It holds 3 reactions and 7 genes.
The model file names no subsystems; reactions are grouped by the subsystem or pathway that their identifiers have in BiGG, VMH, KEGG or MetaCyc, so a group may be only a fragment of its pathway.

- D-Glyceraldehyde + H+ + Nicotinamide adenine dinucleotide phosphate - reduced → Glycerol + Nicotinamide adenine dinucleotide phosphate in the cytosol. Alcohol dehydrogenase  glycerol  NADP (EC 1.1.1.72), encoded by WP_089843342.1.
- ATP + Dihydroxyacetone → ADP + Dihydroxyacetone phosphate + H+ in the cytosol. Dihydroxyacetone kinase (EC 2.7.1.29), encoded by WP_089845524.1 or WP_089846146.1 or WP_089849654.1.
- D-Glyceraldehyde + H2O + Nicotinamide adenine dinucleotide → (R)-Glycerate + 2 H+ + Nicotinamide adenine dinucleotide - reduced in the cytosol. D-Glyceraldehyde dehydrogenase (EC 1.2.1.3), encoded by WP_089845703.1 or VK682_RS11200 [WP_089849555_1] or VK682_RS23770 [WP_089851560_1].

Genes: WP_089843342.1, WP_089845524.1, WP_089846146.1, WP_089849654.1, WP_089845703.1, VK682_RS11200, VK682_RS23770